CDP-diacylglycerol biosynthesis in Ureibacillus manganicus DSM 26584

Class: Phospholipid metabolism. Proteins placed by automatic annotation (unreviewed entries).

Sub-pathway: CDP-diacylglycerol from sn-glycerol 3-phosphate
Step 3 of 3: phosphatidate cytidylyltransferase (EC 2.7.7.41). Genes: CD29_00065 (A0A0A3IZV4)
  a 1,2-diacyl-sn-glycero-3-phosphate + CTP + H(+) = a CDP-1,2-diacyl-sn-glycerol + diphosphate [RHEA:16229]
